# spondyloepiphyseal dysplasia

Organism: Mus musculus
Source: Rat Genome Database disease ontology annotations
Evidence codes: ISO sequence orthology

An osteochondrodysplasia characterized by skeletal dysplasia mainly involving the spine and proximal epiphyses resulting in shortening of the trunk and limbs.

Genes annotated directly (8):
- Bnip1 (BCL2/adenovirus E1B interacting protein 1): ISO from ClinVar PMID:25741868
- Rab33b (RAB33B, member RAS oncogene family): ISO from ClinVar PMID:25741868
- Col2a1 (collagen, type II, alpha 1): ISO from ClinVar PMID:11746045
- Rpl13 (ribosomal protein L13): ISO from ClinVar PMID:23956136
- Trpv4 (transient receptor potential cation channel, subfamily V, member 4): ISO from ClinVar PMID:20503319
- Flnb (filamin, beta): ISO from ClinVar PMID:16752402
- B3galt6 (UDP-Gal:betaGal beta 1,3-galactosyltransferase, polypeptide 6): ISO from ClinVar PMID:24033266
- Acan (aggrecan): ISO from ClinVar PMID:25741868

Further genes annotated to more specific terms (7):
Chst3 Hapln1 Mbtps1 Mir140 mt-Tv Nmnat1 Trappc2

Identifier: DOID:0112280
Synonyms: SED
Parent terms: is a osteochondrodysplasia
Child terms with annotated genes: spondyloepiphyseal dysplasia with congenital joint dislocations (2); spondyloepiphyseal dysplasia, Holling type (1); spondyloepiphyseal dysplasia Maroteaux type (1); spondyloepiphyseal dysplasia Stanescu type (1); spondyloepiphyseal dysplasia Kimberley type (1); spondyloepiphyseal dysplasia Kondo-Fu type (1); spondyloepiphyseal dysplasia tarda (1); spondyloepiphyseal dysplasia Nishimura type (1); spondyloepiphyseal dysplasia, sensorineural hearing loss, intellectual developmental disorder, and Leber congenital amaurosis (1); spondyloepiphyseal dysplasia congenita (2)
